# Glycerophospholipid metabolism - Pseudomonas anuradhapurensis
KEGG pathway panh00564
Organism: Pseudomonas anuradhapurensis (Prokaryotes > Bacteria > other Gammaproteobacteria > Pseudomonas)
Genes are placed on KEGG's reference pathway by orthology. The organism may not use every step.
Class: Metabolism > Lipid metabolism

[Phosphatidylethanolamine (PE) biosynthesis, PA => PS => PE (module M00093, complete in this genome)]
Step 1: Phosphatidate => CDP-diacylglycerol. CTP + Phosphatidate <=> Diphosphate + CDP-diacylglycerol (R01799, EC 2.7.7.41). Catalysed by phosphatidate cytidylyltransferase: HU763_005855, HU763_020795.
Step 2: CDP-diacylglycerol => Phosphatidylserine. CDP-diacylglycerol + L-Serine <=> CMP + Phosphatidylserine (R01800, EC 2.7.8.8). Catalysed by CDP-diacylglycerol---serine O-phosphatidyltransferase: pssA (HU763_010605); CDP-diacylglycerol---serine O-phosphatidyltransferase: pssA (HU763_020895).
Step 3: Phosphatidylserine => Phosphatidylethanolamine. Phosphatidylserine <=> Phosphatidylethanolamine + CO2 (R02055, EC 4.1.1.65). Catalysed by phosphatidylserine decarboxylase: psd (HU763_021990).

[Further reactions]
* 1,2-Diacyl-sn-glycerol => Phosphatidate. ATP + 1,2-Diacyl-sn-glycerol <=> ADP + Phosphatidate (R02240, EC 2.7.1.107). Catalysed by diacylglycerol kinase (ATP): HU763_006130.
* sn-Glycero-3-phosphocholine => sn-Glycerol 3-phosphate + Choline. sn-Glycero-3-phosphocholine + H2O <=> Choline + sn-Glycerol 3-phosphate (R01030, EC 3.1.4.46). Catalysed by glycerophosphoryl diester phosphodiesterase: HU763_008750.
* sn-Glycerol 3-phosphate <=> Glycerone phosphate. sn-Glycerol 3-phosphate + NAD+ <=> Glycerone phosphate + NADH + H+ (R00842, EC 1.1.1.94). Catalysed by glycerol-3-phosphate dehydrogenase (NAD(P)+): HU763_016170.
* 1-Acyl-sn-glycerol 3-phosphate => Phosphatidate. Phosphatidate + CoA <=> 1-Acyl-sn-glycerol 3-phosphate + Acyl-CoA (R02241, EC 2.3.1.51). Catalysed by 1-acyl-sn-glycerol-3-phosphate acyltransferase: HU763_000095, HU763_007390.
* sn-Glycerol 3-phosphate <=> Glycerone phosphate. sn-Glycerol 3-phosphate + NADP+ <=> Glycerone phosphate + NADPH + H+ (R00844, EC 1.1.1.94). Catalysed by glycerol-3-phosphate dehydrogenase (NAD(P)+): HU763_016170.
* sn-Glycerol 3-phosphate <=> Glycerone phosphate. sn-Glycerol 3-phosphate + FAD <=> Glycerone phosphate + FADH2 (R00848, EC 1.1.5.3). Catalysed by glycerol-3-phosphate dehydrogenase: glpD (HU763_019140).
* sn-Glycerol 3-phosphate => 1-Acyl-sn-glycerol 3-phosphate. sn-Glycerol 3-phosphate + Acyl-CoA <=> 1-Acyl-sn-glycerol 3-phosphate + CoA (R00851, EC 2.3.1.15). Catalysed by glycerol-3-phosphate O-acyltransferase: plsB (HU763_005755).
* sn-Glycerol 3-phosphate => 1-Acyl-sn-glycerol 3-phosphate. Acyl phosphate + sn-Glycerol 3-phosphate <=> 1-Acyl-sn-glycerol 3-phosphate + Orthophosphate (R12241, EC 2.3.1.275). Catalysed by acyl phosphate:glycerol-3-phosphate acyltransferase: plsY (HU763_001895).
* Ethanolamine <=> Acetaldehyde. Ethanolamine <=> Acetaldehyde + Ammonia (R00749, EC 4.3.1.7). Catalysed by ethanolamine ammonia-lyase large subunit: HU763_002870; ethanolamine ammonia-lyase small subunit: eutC (HU763_002865).
* sn-Glycero-3-phosphoethanolamine => Ethanolamine + sn-Glycerol 3-phosphate. sn-Glycero-3-phosphoethanolamine + H2O <=> Ethanolamine + sn-Glycerol 3-phosphate (R01470, EC 3.1.4.46). Catalysed by glycerophosphoryl diester phosphodiesterase: HU763_008750.
* CDP-diacylglycerol => Phosphatidylglycerophosphate. CDP-diacylglycerol + sn-Glycerol 3-phosphate <=> CMP + Phosphatidylglycerophosphate (R01801, EC 2.7.8.5). Catalysed by CDP-diacylglycerol---glycerol-3-phosphate 3-phosphatidyltransferase: pgsA (HU763_015790), HU763_020770.
* Phosphatidylglycerophosphate => Phosphatidylglycerol. Phosphatidylglycerophosphate + H2O <=> Phosphatidylglycerol + Orthophosphate (R02029, EC 3.1.3.27). Catalysed by phosphatidylglycerophosphatase A: HU763_002765.
* Phosphatidylglycerol => Cardiolipin. 2 Phosphatidylglycerol <=> Cardiolipin + Glycerol (R07390, EC 2.7.8.-). Catalysed by cardiolipin synthase A/B: clsB (HU763_012490), cls (HU763_024415).
* Phosphatidylglycerol => Cardiolipin. Phosphatidylglycerol + Phosphatidylethanolamine <=> Cardiolipin + Ethanolamine (R11062, EC 2.7.8.-). Catalysed by cardiolipin synthase C: HU763_012670, HU763_023970.

[Modules complete in this genome]
* Phosphatidylethanolamine (PE) biosynthesis, PA => PS => PE (M00093)
